One subsystem of EMBL GEMs Hespellia stercorisuis DSM 15480, a genome-scale metabolic model of Hespellia stercorisuis DSM 15480: 14 reactions and 19 genes.
The model file names no subsystems; reactions are grouped by the subsystem or pathway that their identifiers have in BiGG, VMH, KEGG or MetaCyc, so a group may be only a fragment of its pathway.

- ATP + Formate + 5,6,7,8-Tetrahydrofolate → 10-Formyltetrahydrofolate + ADP + Phosphate in the cytosol. Formate-tetrahydrofolate ligase (EC 6.3.4.3), encoded by WP_073107883.1.
- H2O + 5,10-Methenyltetrahydrofolate ⇌ 10-Formyltetrahydrofolate + H+ in the cytosol. Methenyltetrahydrofolate cyclohydrolase (EC 3.5.4.9), encoded by WP_073107886.1 or WP_073107888.1 or WP_073108555.1 or WP_073108558.1.
- Glycolaldehyde + H2O + Nicotinamide adenine dinucleotide → Glycolate + 2 H+ + Nicotinamide adenine dinucleotide - reduced in the cytosol. Glycolaldehyde dehydrogenase (EC 1.2.1.21), encoded by WP_073111150.1.
- Glycine + Nicotinamide adenine dinucleotide + 5,6,7,8-Tetrahydrofolate → CO2 + 5,10-Methylenetetrahydrofolate + Nicotinamide adenine dinucleotide - reduced + Ammonium in the cytosol. Glycine Cleavage System (EC 2.1.2.10), encoded by WP_073107872.1 or (WP_073103756.1 and WP_073107850.1 and WP_073107869.1 and WP_073107875.1 and WP_073107881.1) or (WP_073107844.1 and WP_073107850.1 and WP_073107869.1 and WP_073107875.1 and WP_073107881.1).
- 5,10-Methylenetetrahydrofolate + Nicotinamide adenine dinucleotide phosphate ⇌ 5,10-Methenyltetrahydrofolate + Nicotinamide adenine dinucleotide phosphate - reduced in the cytosol. Methylenetetrahydrofolate dehydrogenase (NADP) (EC 1.5.1.5), encoded by WP_073107888.1 or WP_073108555.1.
- H2O + 5,10-Methenyltetrahydrofolate → 5-Formyltetrahydrofolate + H+ in the cytosol. Tetrahydrofolate aminomethyltransferase (EC 2.1.2.10), encoded by WP_073107838.1.
- 5-Formyltetrahydrofolate + ATP → ADP + 5,10-Methenyltetrahydrofolate + Phosphate in the cytosol. 5 formethyltetrahydrofolate cyclo ligase (EC 6.3.3.2), encoded by WP_073108524.1.
- 2 H+ + 5,10-Methylenetetrahydrofolate + Nicotinamide adenine dinucleotide - reduced → 5-Methyltetrahydrofolate + Nicotinamide adenine dinucleotide in the cytosol. 5,10-methylenetetrahydrofolate reductase (NADH) (EC 1.5.1.20), encoded by WP_073112650.1.
- H+ + 5,10-Methylenetetrahydrofolate + Nicotinamide adenine dinucleotide - reduced → 5-Methyltetrahydrofolate + Nicotinamide adenine dinucleotide in the cytosol. 5,10-methylenetetrahydrofolate reductase (NADH) (EC 1.5.1.20), encoded by WP_073112650.1.
- 2 H+ + 5,10-Methylenetetrahydrofolate + Nicotinamide adenine dinucleotide phosphate - reduced → 5-Methyltetrahydrofolate + Nicotinamide adenine dinucleotide phosphate in the cytosol. 5 10 methylenetetrahydrofolatereductase  NADPH (EC 1.5.1.20), encoded by WP_073103608.1.
- ATP + 2 Amino 4 hydroxy 6 hydroxymethyl 7 8 dihydropteridine → AMP + H+ + 2 Amino 4 hydroxy 6 hydroxymethyl 7 8 dihydropteridine diphosphate in the cytosol. 2-amino-4-hydroxy-6-hydroxymethyldihydropteridine diphosphokinase, encoded by WP_073106188.1.
- 4-Aminobenzoate + 2 Amino 4 hydroxy 6 hydroxymethyl 7 8 dihydropteridine diphosphate → Dihydropteroate + Diphosphate in the cytosol. Dihydropteroate synthase (EC 2.5.1.15), no gene assigned.
- 7,8-Dihydrofolate + Nicotinamide adenine dinucleotide phosphate ⇌ Nicotinamide adenine dinucleotide phosphate - reduced + Folate in the cytosol. Dihydrofolate reductase, encoded by WP_073104243.1.
- Nicotinamide adenine dinucleotide phosphate - reduced + Folate → 7,8-Dihydrofolate + Nicotinamide adenine dinucleotide phosphate in the cytosol. Folate reductase (EC 1.5.1.3), encoded by WP_073104243.1.

Genes: WP_073104243.1, WP_073108524.1, WP_073107883.1, WP_073111150.1, WP_073107872.1, WP_073103756.1, WP_073107850.1, WP_073107869.1, WP_073107875.1, WP_073107881.1, WP_073107844.1, WP_073106188.1, WP_073107886.1, WP_073107888.1, WP_073108555.1, WP_073108558.1, WP_073112650.1, WP_073103608.1, WP_073107838.1

Subsystem: Folate Metabolism